Escherichia coli O145:H28 122715

Carbohydrate-active enzymes of this genome, by CAZy family (locus or protein name [GenBank protein]).
Taxonomy ID: 1078034
Lineage: cellular organisms; Bacteria; Pseudomonadati; Pseudomonadota; Gammaproteobacteria; Enterobacterales; Enterobacteriaceae; Escherichia; Escherichia coli
Glycoside Hydrolases (GH) in 50 proteins; GlycosylTransferases (GT) in 43 proteins; Carbohydrate Esterases (CE) in 5 proteins; Carbohydrate-Binding Modules (CBM) in 8 proteins

GH1 (2): EC122715_3464 (BglA) [BBK59168.1]; EC122715_3287 (AscB) [BBK58996.1]
GH2 (3): EC122715_0321 (LacZ) [BBK56114.1]; EC122715_3673 (EbgA) [BBK59368.1]; EC122715_1979 (UidA) [BBK57724.1]
GH3 (2): EC122715_2676 (BglX) [BBK58401.1]; EC122715_1277 (NagZ) [BBK57046.1]
GH4 (3): EC122715_4790 (MelA) [BBK60471.1]; EC122715_4332 (GlvA) [BBK60017.1]; EC122715_2096 (ChbF) [BBK57840.1]
GH8 (1): EC122715_4124 (BcsZ) [BBK59815.1]
GH13 (4): EC122715_1598 (YcjM) [BBK57356.1]; EC122715_4948 (TreC) [BBK60623.1]; EC122715_2356 (AmyA) [BBK58091.1]; EC122715_4168 (MalS) [BBK59857.1]
GH23 (4): EC122715_3135 (MltF) [BBK58853.1]; EC122715_1420 (EmtA) [BBK57182.1]; EC122715_3545 (MltC) [BBK59247.1]; EC122715_5110 (SlT) [BBK60781.1]
GH23+CBM50+CBM50 (1): EC122715_0207 (MltD) [BBK56003.1]
GH24 (9): EC122715_0519 (RrrD) [BBK56311.1]; EC122715_1013 [BBK56794.1]; EC122715_1306 [BBK57074.1]; EC122715_1673 [BBK57429.1]; EC122715_2663 [BBK58388.1]; EC122715_2910 [BBK58632.1]; EC122715_2422 [BBK58156.1]; EC122715_2422 [BBK58156.1]; EC122715_1908 [BBK57655.1]
GH25 (1): EC122715_2603 (YegX) [BBK58332.1]
GH31 (1): EC122715_4244 (YicI) [BBK59930.1]
GH37 (2): EC122715_4112 (TreF) [BBK59803.1]; EC122715_1429 (TreA) [BBK57191.1]
GH63 (1): EC122715_3677 (YgjK) [BBK59372.1]
GH65 (2): EC122715_1605 (YcjT) [BBK57363.1]; EC122715_1605 (YcjT) [BBK57363.1]
GH73 (1): EC122715_1251 (FlgJ) [BBK57020.1]
GH77 (1): EC122715_3975 (MalQ) [BBK59666.1]
GH102 (1): EC122715_3388 (MltA) [BBK59096.1]
GH103 (1): EC122715_3272 (MltB) [BBK58981.1]
GH104 (1): EC122715_4561 [BBK60243.1]
GH108 (3): EC122715_2319 [BBK58056.1]; EC122715_2319 [BBK58056.1]; EC122715_p2-31 [BBK60891.1]
GH127 (1): EC122715_4173 [BBK59862.1]
GH186 (2): EC122715_1217 (OpgG) [BBK56987.1]; EC122715_1749 (OpgD) [BBK57501.1]
GHnc (3): EC122715_4167 (BaX) [BBK59856.1]; EC122715_4289 (IpgF) [BBK59975.1]; EC122715_1267 (YceG) [BBK57036.1]
GT1 (1): EC122715_1158 (IroB) [BBK56929.1]
GT2 (9): EC122715_4126 (BcsA) [BBK59817.1]; EC122715_1218 (OpgH) [BBK56988.1]; EC122715_4212 (WaaV) [BBK59899.1]; EC122715_1093 (PgaC) [BBK56871.1]; EC122715_2791 (ArnC) [BBK58514.1]; EC122715_2563 (WcaE) [BBK58294.1]; EC122715_4205 (WaaH) [BBK59892.1]; EC122715_2567 (WcaA) [BBK58298.1]; EC122715_4048 [BBK59739.1]
GT4 (5): EC122715_2552 (WcaL) [BBK58283.1]; EC122715_p1-80 (Ecf2) [BBK60858.1]; EC122715_4218 (WaaG) [BBK59905.1]; EC122715_2536 (WbuB) [BBK58267.1]; EC122715_2558 (WcaI) [BBK58289.1]
GT5 (1): EC122715_3992 (GlgA) [BBK59683.1]
GT8 (3): EC122715_4213 (WaaW) [BBK59900.1]; EC122715_4216 (WaaO) [BBK59903.1]; EC122715_4215 (WaaR) [BBK59902.1]
GT9 (3): EC122715_4209 (WaaF) [BBK59896.1]; EC122715_4219 (WaaQ) [BBK59906.1]; EC122715_4210 (WaaC) [BBK59897.1]
GT19 (1): EC122715_0183 (LpxB) [BBK55979.1]
GT20 (1): EC122715_2260 (OtsA) [BBK58000.1]
GT26 (1): EC122715_4428 (WecG) [BBK60112.1]
GT28 (1): EC122715_0093 (MurG) [BBK55889.1]
GT30 (1): EC122715_4220 (WaaA) [BBK59907.1]
GT35 (2): EC122715_3976 (MalP) [BBK59667.1]; EC122715_3991 (GlgP) [BBK59682.1]
GT44 (1): EC122715_p1-23 (Efa1/lifA) [BBK60812.1]
GT51 (4): EC122715_0151 (MrcB) [BBK55947.1]; EC122715_3953 (MrcA) [BBK59644.1]; EC122715_3798 (MtgA) [BBK59491.1]; EC122715_3101 (PbpC) [BBK58820.1]
GT56 (1): EC122715_4426 (WecF) [BBK60110.1]
GT83 (1): EC122715_2794 (ArnT) [BBK58517.1]
GT119 (2): EC122715_0622 (MrdB) [BBK56413.1]; EC122715_0092 (FtsW) [BBK55888.1]
GT120 (1): EC122715_4427 (WzyE) [BBK60111.1]
GT121 (1): EC122715_4211 (WaaL) [BBK59898.1]
GTnc (3): EC122715_0554 (NfrB) [BBK56345.1]; EC122715_2565 (WcaC) [BBK58296.1]; EC122715_4841 (NleB) [BBK60518.1]
CE8 (1): EC122715_0742 (YbhC) [BBK56529.1]
CE9 (2): EC122715_0653 (NagA) [BBK56444.1]; EC122715_3731 (AgaA) [BBK59425.1]
CE11 (1): EC122715_0099 (LpxC) [BBK55895.1]
CEnc (1): EC122715_4987 (NanS) [BBK60660.1]
CBM34+GH13 (1): EC122715_0378 (MalZ) [BBK56171.1]
CBM48+GH13 (2): EC122715_3995 (GlgB) [BBK59686.1]; EC122715_3994 (GlgX) [BBK59685.1]
CBM50 (4): EC122715_3428 (YgeR) [BBK59132.1]; EC122715_3315 (NlpD) [BBK59023.1]; EC122715_2221 (MepM) [BBK57962.1]; EC122715_3237 (YgaU) [BBK58946.1]